Clusters of the STRING functional association network
Organism: Sus scrofa

Histone H4-K16 acetylation: MSL2, KANSL1, KANSL1L, KANSL2, KAT8, MSL3, MSL1, KANSL3
H3 histone acetyltransferase complex: KAT6B, BRPF1, JADE3, JADE2, MEAF6, BRD1, ING5, KAT6A, ING4, KAT7, BRPF3
MOZ/MORF histone acetyltransferase complex: KAT6B, BRPF1, MEAF6, ING5, KAT6A, BRPF3
NET domain, and Transcription regulator activator activity: BTNL2, BRD3, NSD3, BRD4, JMJD6, BRD2
Nucleosome assembly protein (NAP), and Histone 2A: LOC106506652, A0A287BEL9_PIG, TBC1D8, A0A5G2QK72_PIG, H2AZ2
Mixed, incl. HDACs deacetylate histones, and Sin3-type complex: PHF21B, MORF4L1, BRMS1L, RCOR1, KDM1A, HDAC2, MBD2, ARID4A, ZNF687, ZMYND8, CDK2AP1, CTBP2, CDK2AP2, MTA2, MBD3, SIN3B, PHF12, HDAC1, HMG20A, MTA3, ING2, ZEB1, SNAI3, GATAD1, ZNF219, SAP30L, CTBP1, SIN3A, CHD4, ARID4B, PHF21A, SINHCAF, HMG20B, GATAD2B, ZNF423, SNAI1, LOC102165510, KDM5A, CHD3, BRMS1, ZEB2, ING1, MTA1, A0A5G2QN49_PIG, SAP30, SUDS3, MECOM, GATAD2A, GSE1
HDACs deacetylate histones, and Sin3-type complex: MORF4L1, BRMS1L, HDAC2, MBD2, ARID4A, ZNF687, ZMYND8, CDK2AP1, CDK2AP2, MTA2, MBD3, SIN3B, PHF12, HDAC1, MTA3, ING2, GATAD1, ZNF219, SAP30L, SIN3A, CHD4, ARID4B, SINHCAF, GATAD2B, ZNF423, KDM5A, CHD3, BRMS1, ING1, MTA1, SAP30, SUDS3, GATAD2A
Sin3-type complex, and RBB1NT (NUC162) domain: MORF4L1, BRMS1L, HDAC2, ARID4A, SIN3B, PHF12, HDAC1, ING2, GATAD1, SAP30L, SIN3A, ARID4B, SINHCAF, KDM5A, BRMS1, ING1, SAP30, SUDS3
Sin3-type complex, and RBB1NT (NUC162) domain: BRMS1L, HDAC2, ARID4A, SIN3B, HDAC1, ING2, SAP30L, SIN3A, ARID4B, SINHCAF, BRMS1, SAP30, SUDS3
Sin3 complex, and Sds3-like: HDAC2, SIN3B, HDAC1, SIN3A, ARID4B, SAP30, SUDS3
NuRD complex, and Cyclin-dependent kinase 2-associated protein 1/2: MBD2, CDK2AP1, CDK2AP2, MTA2, MBD3, MTA3, CHD4, GATAD2B, CHD3, MTA1, GATAD2A
NuRD complex: MTA2, MBD3, CHD4, CHD3, MTA1, GATAD2A
Mixed, incl. C-terminal binding protein, and HDACs deacetylate histones: RCOR1, KDM1A, CTBP2, HMG20A, ZEB1, SNAI3, CTBP1, PHF21A, HMG20B, SNAI1, LOC102165510, ZEB2, MECOM, GSE1
Histone H3-di/monomethyl-lysine-4 FAD-dependent demethylase activity, and HDACs deacetylate histones: RCOR1, KDM1A, PHF21A, HMG20B, LOC102165510
Mixed, incl. C-terminal binding protein, and Notch signaling involved in heart development: CTBP2, ZEB1, CTBP1, SNAI1, ZEB2, MECOM
PcG protein complex, and Zinc finger, CXXC-type: L3MBTL2, NPTXR, TDG, KDM1B, RING1, PHF1, MGA, ASXL1, TET3, TET2, KDM2B, TET1, BMI1, BCORL1, DNMT1, EED, MBD5, FOXK2, CBX4, EZH1, SUZ12, PCGF6, PHC1, E2F6, PHC2, CBX2, TFDP1, BAP1, CBX6, LOC110257970, PCGF2, RNF2, DNMT3B, RYBP, PHF19, DNMT3A, DNMT3L, JARID2, PHC3, PCGF5, EZH2, CBX3, MTF2, A0A287B8D8_PIG, AEBP2, KDM2A, UHRF1, CBX8, PCGF1, EPOP, ASXL2, PCGF3, YAF2, AUTS2, FOXK1
PcG protein complex, and Transcriptional Regulation by E2F6: L3MBTL2, NPTXR, KDM1B, RING1, PHF1, MGA, KDM2B, BMI1, BCORL1, EED, MBD5, FOXK2, CBX4, EZH1, SUZ12, PCGF6, PHC1, E2F6, PHC2, CBX2, TFDP1, BAP1, CBX6, LOC110257970, PCGF2, RNF2, RYBP, PHF19, JARID2, PHC3, PCGF5, EZH2, CBX3, MTF2, A0A287B8D8_PIG, AEBP2, KDM2A, CBX8, PCGF1, EPOP, ASXL2, PCGF3, YAF2, AUTS2, FOXK1
PcG protein complex, and Transcriptional Regulation by E2F6: L3MBTL2, NPTXR, RING1, PHF1, MGA, KDM2B, BMI1, BCORL1, EED, CBX4, EZH1, SUZ12, PCGF6, PHC1, E2F6, PHC2, CBX2, TFDP1, CBX6, PCGF2, RNF2, RYBP, PHF19, JARID2, PHC3, PCGF5, EZH2, CBX3, MTF2, A0A287B8D8_PIG, AEBP2, CBX8, EPOP, PCGF3, YAF2, AUTS2
PcG protein complex: RING1, PHF1, KDM2B, BMI1, BCORL1, EED, CBX4, EZH1, SUZ12, PHC1, PHC2, CBX2, PCGF2, RNF2, RYBP, PHF19, JARID2, PHC3, PCGF5, EZH2, MTF2, A0A287B8D8_PIG, AEBP2, CBX8, EPOP, PCGF3, AUTS2
PRC1 complex, and Yaf2/RYBP C-terminal binding motif: RING1, KDM2B, BMI1, BCORL1, CBX4, PHC1, PHC2, CBX2, PCGF2, RNF2, RYBP, PHC3, PCGF5, A0A287B8D8_PIG, CBX8, PCGF3, AUTS2
PRC1 complex: RING1, BMI1, CBX4, PHC1, PHC2, CBX2, PCGF2, RNF2, RYBP, PHC3, CBX8
Sex chromatin, and Yaf2/RYBP C-terminal binding motif: RING1, BMI1, PCGF2, RNF2, RYBP, CBX8
ESC/E(Z) complex: PHF1, EED, EZH1, SUZ12, PHF19, JARID2, EZH2, MTF2, AEBP2, EPOP
ESC/E(Z) complex: EED, SUZ12, JARID2, EZH2, AEBP2
Transcriptional Regulation by E2F6: L3MBTL2, PCGF6, E2F6, TFDP1, CBX3, YAF2
PR-DUB complex, and Methyl-CpG-binding domain protein 5/6: KDM1B, MBD5, BAP1, ASXL2, FOXK1
C-5 methylation of cytosine, and 5-methylcytosine catabolic process: TDG, ASXL1, TET3, TET2, TET1, DNMT1, DNMT3B, DNMT3A, DNMT3L, UHRF1
C-5 methylation of cytosine: DNMT1, DNMT3B, DNMT3A, DNMT3L, UHRF1
Mixed, incl. Chromo/chromo shadow domain, and Histone methyltransferase activity (H3-K9 specific): EHMT2, POGZ, MPHOSPH8, SUV39H2, HDGFL2, CBX1, ZNF280C, A0A286ZIN8_PIG, TRIM28, CBX5, CDYL2, EMSY, A0A287AVY0_PIG, WIZ, A0A287B5T7_PIG, PSIP1, EHMT1, ADNP2, CDYL
Mixed, incl. Histone methyltransferase activity (H3-K9 specific), and Chromo shadow domain: EHMT2, SUV39H2, CBX1, A0A286ZIN8_PIG, TRIM28, CBX5, CDYL2, EMSY, A0A287AVY0_PIG, WIZ, A0A287B5T7_PIG, EHMT1, CDYL
Mixed, incl. Histone methyltransferase activity (H3-K9 specific), and crotonyl-CoA hydratase activity: EHMT2, SUV39H2, CDYL2, WIZ, A0A287B5T7_PIG, EHMT1, CDYL
Mixed, incl. Chromo shadow domain, and Krueppel-associated box domain binding: CBX1, A0A286ZIN8_PIG, TRIM28, CBX5, EMSY, A0A287AVY0_PIG
Histone H3-K9 demethylation, and TFAP2 (AP-2) family regulates transcription of cell cycle factors: PHF2, TRAFD1, KDM5B, PHF8, ZC3H12B, KDM3B, KDM7A, KDM4A, KDM3A, KDM4B, KLF8, ARID5B
Histone H3-K9 demethylation: KDM3B, KDM7A, KDM4A, KDM3A, KDM4B
SWI/SNF complex, and DPF1-3, N-terminal domain: PRR13, BCL11B, LENG9, PHF10, SMCP, BCL7B, SMARCB1, ACTL6A, ACTRT1, SMARCE1, BRD7, DPF1, SS18L2, BICRA, SMARCC2, DOT1L, SMARCA4, SMARCD3, MLLT10, A0A286ZXB2_PIG, BRD9, MLLT6, ARID2, SMARCA2, ARID1B, SS18, SMARCC1, NHSL1, SS18L1, PBRM1, ARID1A, SMARCD1, DPF2, BCL11A, DPF3, A0A5G2QMJ2_PIG, BCL7A, SMARCD2, A0A5G2R7E7_PIG, BCL7C
SWI/SNF complex, and DPF1-3, N-terminal domain: BCL11B, LENG9, PHF10, BCL7B, SMARCB1, ACTL6A, SMARCE1, BRD7, DPF1, SS18L2, BICRA, SMARCC2, SMARCA4, SMARCD3, A0A286ZXB2_PIG, BRD9, ARID2, SMARCA2, ARID1B, SS18, SMARCC1, SS18L1, PBRM1, ARID1A, SMARCD1, DPF2, BCL11A, DPF3, A0A5G2QMJ2_PIG, BCL7A, SMARCD2, BCL7C
SWI/SNF complex, and DPF1-3, N-terminal domain: LENG9, PHF10, BCL7B, SMARCB1, ACTL6A, SMARCE1, BRD7, DPF1, BICRA, SMARCC2, SMARCA4, SMARCD3, BRD9, ARID2, SMARCA2, ARID1B, SS18, SMARCC1, SS18L1, PBRM1, ARID1A, SMARCD1, DPF2, DPF3, BCL7A, SMARCD2, BCL7C
SWI/SNF complex: PHF10, SMARCB1, ACTL6A, SMARCE1, BRD7, DPF1, SMARCC2, SMARCA4, SMARCD3, BRD9, ARID2, SMARCA2, ARID1B, SS18, SMARCC1, PBRM1, ARID1A, SMARCD1, DPF3, BCL7A, SMARCD2, BCL7C
nBAF complex, and RSC-type complex: PHF10, SMARCB1, ACTL6A, SMARCE1, BRD7, DPF1, SMARCC2, SMARCA4, SMARCD3, ARID2, SMARCA2, ARID1B, SMARCC1, PBRM1, ARID1A, SMARCD1, DPF3
npBAF complex, and RSC-type complex: PHF10, SMARCB1, ACTL6A, SMARCE1, BRD7, SMARCC2, SMARCA4, ARID2, SMARCA2, PBRM1, SMARCD1
